EMBL GEMs Mycobacterium iranicum DSM 45541: Fatty Acid Degradation
Organism: Mycobacterium iranicum DSM 45541
3 reactions and 10 genes.
The model file names no subsystems; reactions are grouped by the subsystem or pathway that their identifiers have in BiGG, VMH, KEGG or MetaCyc, so a group may be only a fragment of its pathway.

reaction | equation | compartment | EC | gene rule | PMID
ACOAD1: Acyl-CoA dehydrogenase (butanoyl-CoA) | Crotonoyl-CoA + H+ + NADH -> Butanoyl-CoA + NAD+ | cytosol | 1.3.99.2 | hsaA [WP_024446845_1] or WP_024448369.1 or WP_085171621.1 or ACZ02S_RS07310 [WP_085171943_1] or ACZ02S_RS06145 [WP_085172865_1] | -
ACOAD2: Acyl-CoA dehydrogenase (hexanoyl-CoA) | H+ + Trans-Hex-2-enoyl-CoA + NADH -> Hexanoyl-CoA (n-C6:0CoA) + NAD+ | cytosol | 1.3.1.44 | hsaA [WP_024446845_1] or ACZ02S_RS07310 [WP_085171943_1] or ACZ02S_RS06145 [WP_085172865_1] | -
FACOAL140: Fatty acid  CoA ligase  tetradecanoate | ATP + CoA + Tetradecanoate (n-C14:0) -> AMP + Diphosphate + Tetradecanoyl-CoA (n-C14:0CoA) | cytosol | - | WP_081660010.1 or WP_085172245.1 or WP_085172772.1 or WP_085174720.1 or WP_085176046.1 | -